L-valine degradation in Zostera marina

Class: Amino-acid degradation. Proteins placed by automatic annotation (unreviewed entries).

Member: 3-hydroxyisobutyrate dehydrogenase (EC 1.1.1.31). Genes: ZOSMA_85G01230 (A0A0K9NN97)
  3-hydroxy-2-methylpropanoate + NAD(+) = 2-methyl-3-oxopropanoate + NADH + H(+) [RHEA:17681]
